# Phenylbutazone Action Pathway (New) (SMP0126545, PW128145)

Organism: Homo sapiens
Category: Drug Action

## Summary
Phenylbutazone is a synthetic nonsteroidal anti-inflammatory drug (NSAID) derived from pyrazolone. It is used to treat pain and inflammation, mostly backache, rheumatoid arthritis, and ankylosing spondylitis. This drug has anti-inflammatory, antipyretic, and analgesic activities. Its analgesic effect comes from its ability to reduce the production of prostaglandin H and prostacyclin. Prostaglandin is a molecule that is acting on a wide variety of cells such as vascular smooth muscle cells causing constriction or dilatation, on platelets causing aggregation or disaggregation, and on spinal neurons causing pain. Phenylbutazone binds and inactivates prostaglandin H synthase and prostacyclin synthase through peroxide-mediated deactivation. Due to these two inactivations, the level of prostaglandins decreases and the inflammation is reduced in the surrounding tissues. Phenylbutazone is administered as an oral tablet.

## Proteins
Prostaglandin G/H synthase 1 (PTGS1, P23219); Prostaglandin G/H synthase 2 (PTGS2, P35354); Prostacyclin synthase (PTGIS, Q16647); Prostaglandin E synthase (PTGES, O14684); Thromboxane-A synthase (TBXAS1, P24557); Cytosolic phospholipase A2 (PLA2G4A, P47712)

## Compounds and other labels in the diagram
Acceptor; Arachidonic acid; Calcium; Glutathione; Inhibition; Oxygen; Phenylbutazone; Prostaglandin E2; Prostaglandin G2; Prostaglandin H2; Prostaglandin I2; Prostaglandins; Reduced acceptor; Thromboxane A2; Water

## Reactions among these elements
1. Arachidonic acid + 2 Oxygen => Prostaglandin G2; catalyst: Prostaglandin G/H synthase 1 (PTGS1), Prostaglandin G/H synthase 2 (PTGS2)
2. Prostaglandin G2 => Prostaglandin H2 + Water; catalyst: Prostaglandin G/H synthase 1 (PTGS1), Prostaglandin G/H synthase 2 (PTGS2)
3. Prostaglandin H2 => Thromboxane A2; catalyst: Thromboxane-A synthase  (TBXAS1)
4. Prostaglandin H2 => Prostaglandin I2; catalyst: Prostacyclin synthase (PTGIS)
5. Prostaglandin H2 => Prostaglandin E2; catalyst: Prostaglandin E synthase (PTGES)
6. Arachidonic acid => Prostaglandin G2; catalyst: Prostaglandin G/H synthase 1 (PTGS1), Prostaglandin G/H synthase 2 (PTGS2)
7. Arachidonic acid => Prostaglandin H2; catalyst: Prostaglandin G/H synthase 1 (PTGS1), Prostaglandin G/H synthase 2 (PTGS2)

## References
PMID 29126136, PMID 3917545, PMID 6434940, PMID 3517382, PMID 15563928, PMID 12213119, PMID 15489888, PMID 9305847, PMID 10377395, PMID 10760517, PMID 8185632, PMID 11281454, PMID 11780052, PMID 1714723, PMID 1730669, PMID 7925341, PMID 1904318